Organism: Acetonema longum DSM 6540. Proteins placed by automatic annotation (unreviewed entries).

Sub-pathway: CO(2) and NH(3) from carbamoyl phosphate
Step 1 of 1: carbamate kinase (EC 2.7.2.2). Genes: ALO_00115 (F7NDB6), ALO_01369 (F7NE11), ALO_13080 (F7NKK0)
  hydrogencarbonate + NH4(+) + ATP = carbamoyl phosphate + ADP + H2O + H(+) [RHEA:10152]

Pathway: carbamoyl phosphate degradation (metabolic intermediate metabolism) in Acetonema longum DSM 6540.
